D-alanine biosynthesis in Marinicauda algicola

Class: Amino-acid biosynthesis. Proteins placed by automatic annotation (unreviewed entries).

Sub-pathway: D-alanine from L-alanine
Step 1 of 1: alanine racemase (EC 5.1.1.1). Genes: alr (E5163_00835, A0A4V3RYC2)
  L-alanine = D-alanine [RHEA:20249]
